L-tryptophan degradation via pyruvate pathway in Pseudovibrio denitrificans

Class: Amino-acid degradation. Proteins placed by automatic annotation (unreviewed entries).

Sub-pathway: indole and pyruvate from L-tryptophan
Step 1 of 1: tryptophanase (EC 4.1.99.1). Genes: tnaA (SAMN05444141_107201, A0A1I7D291)
  L-tryptophan + H2O = indole + pyruvate + NH4(+) [RHEA:19553]
